Regulon: LOC107424391 targets
Species: Ziziphus jujuba
Database: PlantRegMap
Product: protein WUSCHEL
Method: promoter motif matches that lie in conserved elements or pass the FunTFBS conservation filter

Targets with a functional binding site (FunTFBS) (2):
LOC107426127, LOC107424462

Targets with a motif in a conserved element (54):
LOC107410787, LOC107406799, TRNAC-ACA, LOC107432733, LOC107430477, LOC107406760, LOC107424146, LOC107406125, LOC107423873, LOC107413322, LOC107435338, LOC107418710, LOC107427887, LOC107403394, LOC107406676, LOC107406163, LOC107429697, LOC107405186, LOC107420780, LOC107410663, LOC107426023, LOC107433537, LOC107412868, LOC107406399, LOC107406625,
TRNAV-AAC, LOC107432532, LOC107425539, LOC107422327, LOC107406162, LOC107421958, LOC107435040, LOC107431537, LOC107423398, LOC107426199, LOC107406160, LOC107420303, LOC107424391, LOC107424775, LOC107407454, LOC107403295, LOC107433055, LOC107419496, LOC107435707, LOC107406516, LOC107419933, LOC107424145, LOC107412664, LOC107406788, LOC107432463,
LOC107406663, LOC107427873, LOC107409453, LOC107419416
